Glutathione metabolism in Phaeobacter gallaeciensis

Class: Sulfur metabolism. Proteins placed by automatic annotation (unreviewed entries).

Member: glutathione gamma-glutamate hydrolase (EC 3.4.19.13); gamma-glutamyltransferase (EC 2.3.2.2). Genes: ggt (JL2886_01160, A0A1B0ZPP4)
  an S-substituted glutathione + H2O = an S-substituted L-cysteinylglycine + L-glutamate [RHEA:59468]
  an N-terminal (5-L-glutamyl)-[peptide] + an alpha-amino acid = 5-L-glutamyl amino acid + an N-terminal L-alpha-aminoacyl-[peptide] [RHEA:23904]
  glutathione + H2O = L-cysteinylglycine + L-glutamate [RHEA:28807]
